7-cyano-7-deazaguanine biosynthesis in Thermanaerothrix daxensis

Class: Purine metabolism. Proteins placed by automatic annotation (unreviewed entries).

Member: 6-carboxytetrahydropterin synthase (EC 4.1.2.50). Genes: SE15_10830 (A0A0P6XU88)
  7,8-dihydroneopterin 3'-triphosphate + H2O = 6-carboxy-5,6,7,8-tetrahydropterin + triphosphate + acetaldehyde + 2 H(+) [RHEA:27966]
